EMBL GEMs Myroides odoratus DSM 2801: Cysteine Metabolism
Organism: Myroides odoratus DSM 2801
12 reactions and 11 genes.
The model file names no subsystems; reactions are grouped by the subsystem or pathway that their identifiers have in BiGG, VMH, KEGG or MetaCyc, so a group may be only a fragment of its pathway.

- Cys-Gly + H2O → L-Cysteine + Glycine in the cytosol. Alanyl aminopeptidase (cys-gly) (EC 3.4.13.18), encoded by I6I88_RS08750 [WP_002984937_1] or I6I88_RS13185 [WP_002986906_1] or I6I88_RS04450 [WP_002991185_1].
- O-Acetyl-L-serine + Reduced thioredoxin + Thiosulfate ⇌ Acetate + L-Cysteine + H+ + Sulfite + Oxidized thioredoxin in the cytosol. Cysteine synthase  Thiosulfate (EC 2.5.1.47, 2.5.1.49, 4.2.99.8), encoded by cysK [WP_002985321_1].
- L-Cysteine → L-Alanine + Sulfur in the cytosol. Cysteine desulfurase, encoded by I6I88_RS04450 [WP_002991185_1].
- 2-Oxoglutarate + L-Cysteine ⇌ L-Glutamate + Mercaptopyruvate in the cytosol. Cysteine transaminase (EC 2.6.1.3), no gene assigned.
- ATP + GTP + H2O + Sulfate → Adenosine 5'-phosphosulfate + GDP + Phosphate + Diphosphate in the cytosol. Sulfate adenyltransferase (EC 2.7.7.4), encoded by tuf [WP_002987571_1].
- Adenosine 5'-phosphosulfate + ATP → ADP + H+ + 3'-Phosphoadenylyl sulfate in the cytosol. Adenylyl-sulfate kinase (EC 2.7.1.25), encoded by I6I88_RS13785 [WP_002987143_1].
- 3'-Phosphoadenylyl sulfate + Reduced thioredoxin → 2 H+ + Adenosine 3',5'-bisphosphate + Sulfite + Oxidized thioredoxin in the cytosol. Phosphoadenylyl-sulfate reductase (thioredoxin) (EC 1.8.4.8), encoded by trxA [WP_002989433_1].
- H2O + Adenosine 3',5'-bisphosphate → AMP + Phosphate in the cytosol. 3',5'-bisphosphate nucleotidase (EC 3.1.3.7), encoded by WP_002989503.1.
- Acetyl-CoA + L-Serine ⇌ O-Acetyl-L-serine + CoA in the cytosol. Serine O-acetyltransferase (EC 2.3.1.30), encoded by I6I88_RS09675 [WP_002985320_1].
- O-Acetyl-L-serine + Hydrogen sulfide → Acetate + L-Cysteine + H+ in the cytosol. Cysteine synthase (EC 2.5.1.65), encoded by cysK [WP_002985321_1] or capA [WP_002987226_1] or I6I88_RS00270 [WP_002989409_1].
- O-Acetyl-L-serine + Hydrogen sulfide → Acetate + L-Cysteine in the cytosol. Cysteine synthase (EC 2.5.1.47, 2.5.1.65), encoded by cysK [WP_002985321_1].
- O-Acetyl-L-serine + Thiosulfate → Acetate + S-Sulfo-L-cysteine in the cytosol. O-acetyl-L-serine sulfhydrylase (EC 2.5.1.47), encoded by cysK [WP_002985321_1].